A KEGG organism pathway
Organism: Camelus dromedarius (Arabian camel) (Eukaryotes > Animals > Mammals > Artiodactyla)
Projected from a reference pathway through KEGG orthologs, so not all of it need apply to this organism.

## Interactions and regulation (reference wiring, genes placed by orthology)
* Key: -> activation, -| inhibition, => induced expression, =| repressed expression, --- binding, -+- dissociation, ..> indirect effect, -/- lost interaction, ... state change.
* TRAF2/TRAF5 ..> CHUK/IKBKB/IKBKG (phosphorylation)
* CHUK/IKBKB/IKBKG phosphorylates NFKBIA
* PILRA --- PTPN11/105105612 [PTPN11]
* the complex of ITGA5 + ITGB3 -> SRC
* SRC -> SYK/116149854 [SYK]/105105766 [SYK]
* SYK/116149854 [SYK]/105105766 [SYK] -> CARD9
* CARD9 -> IRF3
* IRF3 => IFNB1
* TLR2 -> MYD88
* MYD88 -> the complex of IRAK4 + IRAK1 + TRAF6
* the complex of IRAK4 + IRAK1 + TRAF6 -> CHUK; the complex of TAB1/TAB2 + MAP3K7
* the complex of TAB1/TAB2 + MAP3K7 -> CHUK/IKBKB/IKBKG
* CHUK -> IRF7
* IRF7 => 105105541 [IFNA] group (105105541 [IFNA], 105105457 [IFNA], 105105461 [IFNA], 105095932 [IFNA], 116152603 [IFNA], 116152604 [IFNA]); IFNB1
* NFKB1/RELA => BIRC2/BIRC3; NFKB1; RELA; 105088228 [CCL2]
* C3 --- C5; CFP
* TLR3 -> TICAM1
* TICAM1 -> the complex of IRAK4 + IRAK1 + TRAF6
* NFKB1/RELA => IL1B; CCL5; IL6; TNF; IL12A/IL12B
* RIGI -> MAVS
* MAVS -> the complex of IRAK4 + IRAK1 + TRAF6; TRAF3
* TRAF3 -> the complex of IKBKE + TBK1
* the complex of IKBKE + TBK1 -> IRF3/IRF7 (phosphorylation)
* IRF3/IRF7 => 105105541 [IFNA] group; IFNB1
* IFIH1 -> MAVS
* CGAS -> Cyclic GMP-AMP
* Cyclic GMP-AMP -> STING1
* STING1 --- TBK1
* TBK1 -> IRF3/IRF7
* EIF2AK1 group (EIF2AK1, EIF2AK2, EIF2AK3, EIF2AK4) phosphorylates EIF2S1
* OAS1 -> 2-5A
* 2-5A -> RNASEL
* PPP1CB/PPP1CA/PPP1CC -| EIF2S1 (dephosphorylation)
* IFNB1 group (IFNB1, 105105541 [IFNA], 105105457 [IFNA], 105105461 [IFNA], 105095932 [IFNA], 116152603 [IFNA], 116152604 [IFNA]) -> IFNAR1/IFNAR2
* IFNAR1/IFNAR2 --- JAK1/TYK2
* JAK1/TYK2 -> STAT1/STAT2 (phosphorylation)
* STAT1/STAT2 => BST2; EIF2AK1 group; OAS1
* IFNG -> IFNGR1/IFNGR2
* IFNGR1/IFNGR2 --- JAK1/JAK2
* JAK1/JAK2 -> STAT1 (phosphorylation)
* STAT1 => BST2; EIF2AK1 group; OAS1
* SOCS3 -| JAK1/TYK2
* IRF9 --- STAT1/STAT2
* the complex of TAP1/TAP2 + TAPBP --- the complex of PDIA3 + CALR
* the complex of PDIA3 + CALR --- 105087509 [MHC1] group (105087509 [MHC1], 105087478 [MHC1], 105087511 [MHC1], 116147754 [MHC1], 105104206 [MHC1], 116152169 [MHC1])
* 105087509 [MHC1] group --- B2M/105101700 [B2M]/105101697 [B2M]
* CD74 --- 105101397 [MHC2] group (105101397 [MHC2], 105101401 [MHC2], 105101402 [MHC2], 105101408 [MHC2], 105101409 [MHC2], 105101412 [MHC2], 105101414 [MHC2], 105101433 [MHC2], 105101434 [MHC2], 105101437 [MHC2], 105101410 [MHC2], 116147669 [MHC2], 105101411 [MHC2], 116147670 [MHC2], 105101413 [MHC2])
* SRPK1 -> SRSF1 group (SRSF1, SRSF2, SRSF3, SRSF6, SRSF5, SRSF4, SRSF7, SRSF9, 116152339 [SRSF2_8]) (phosphorylation)
* SRSF1 group -/- NXF1
* PIK3CB group (PIK3CB, PIK3CD, PIK3CA, PIK3R1, PIK3R2, PIK3R3) -> Phosphatidylinositol-3,4,5-trisphosphate
* Phosphatidylinositol-3,4,5-trisphosphate -> AKT3/AKT1/AKT2
* AKT3/AKT1/AKT2 -| the complex of TSC1 + TSC2
* the complex of TSC1 + TSC2 -| RHEB
* RHEB -> MTOR
* MTOR -| EIF4EBP1
* FASLG -> FAS
* FAS -> FADD
* FADD -> CASP8
* CASP8 -> CASP3; BID
* BID -> BAX; BAK1
* BAX -> 105098528 [CYC]/105095080 [CYC]/105092650 [CYC]
* 105098528 [CYC]/105095080 [CYC]/105092650 [CYC] -> CASP9
* CASP9 -> CASP3
* BAK1 -> 105098528 [CYC]/105095080 [CYC]/105092650 [CYC]
* TNF -> TNFRSF1A
* TNFRSF1A -> TRADD (indirect effect)
* TRADD -> FADD
* BAD -| BCL2; BCL2L1
* BCL2 -| BAK1
* APAF1 -> CASP9

## Genes
* LTA (105087474): lymphotoxin-alpha [K05468]
* TNFSF14 (105104551): tumor necrosis factor ligand superfamily member 14 isoform X1 [K05477]
* TRAF2 (105106196): TNF receptor-associated factor 2 isoform X1 [K03173; EC 2.3.2.27]
* TRAF5 (105099319): TNF receptor-associated factor 5 isoform X1 [K09849]
* IKBKB (105086448): inhibitor of nuclear factor kappa-B kinase subunit beta [K07209; EC 2.7.11.10]
* CHUK (105084316): inhibitor of nuclear factor kappa-B kinase subunit alpha isoform X1 [K04467; EC 2.7.11.10]
* IKBKG (105106603): NF-kappa-B essential modulator isoform X1 [K07210]
* NFKBIA (105092140): NF-kappa-B inhibitor alpha [K04734]
* NFKB1 (105089560): nuclear factor NF-kappa-B p105 subunit isoform X1 [K02580]
* RELA (105102595): transcription factor p65 isoform X1 [K04735]
* BIRC2 (105087177): baculoviral IAP repeat-containing protein 2 [K16060]
* BIRC3 (105087178): baculoviral IAP repeat-containing protein 3 [K16060]
* 105088228: C-C motif chemokine 2 [K14624]
* NECTIN1 (105090202): nectin-1 [K06081]
* NECTIN2 (105095468): nectin-2 isoform X1 [K06531]
* PILRA (105106097): paired immunoglobulin-like type 2 receptor alpha [K15411]
* PTPN11 (105102551): tyrosine-protein phosphatase non-receptor type 11 isoform X3 [K07293; EC 3.1.3.48]
* 105105612: tyrosine-protein phosphatase non-receptor type 11-like [K07293; EC 3.1.3.48]
* ITGA5 (105101003): integrin alpha-5 isoform X1 [K06484]
* ITGB3 (105090426): integrin beta-3 isoform X1 [K06493]
* SRC (105084996): proto-oncogene tyrosine-protein kinase Src isoform X1 [K05704; EC 2.7.10.2]
* 116149854: LOW QUALITY PROTEIN: tyrosine-protein kinase SYK-like [K05855; EC 2.7.10.2]
* SYK (105106413): tyrosine-protein kinase SYK isoform X1 [K05855; EC 2.7.10.2]
* 105105766: LOW QUALITY PROTEIN: tyrosine-protein kinase SYK [K05855; EC 2.7.10.2]
* CARD9 (105106036): caspase recruitment domain-containing protein 9 [K12794]
* IRF3 (105100198): interferon regulatory factor 3 isoform X1 [K05411]
* IFNB1 (105095933): interferon beta [K05415]
* TP53 (105103011): cellular tumor antigen p53 [K04451]
* C3 (105104550): complement C3 [K03990]
* C5 (105104667): complement C5 [K03994]
* CFP (105102847): properdin [K15412]
* TLR2 (105099662): toll-like receptor 2 [K10159]
* MYD88 (105090692): myeloid differentiation primary response protein MyD88 isoform X1 [K04729]
* IRF7 (105105431): interferon regulatory factor 7 [K09447]
* TLR3 (105102386): toll-like receptor 3 [K05401]
* TICAM1 (105091750): TIR domain-containing adapter molecule 1 [K05842]
* IRAK4 (105097094): interleukin-1 receptor-associated kinase 4 [K04733; EC 2.7.11.1]
* IRAK1 (105098727): LOW QUALITY PROTEIN: interleukin-1 receptor-associated kinase 1 [K04730; EC 2.7.11.1]
* TRAF6 (105106823): TNF receptor-associated factor 6 [K03175; EC 2.3.2.27]
* MAP3K7 (105095522): mitogen-activated protein kinase kinase kinase 7 isoform X1 [K04427; EC 2.7.11.25]
* TAB1 (105091931): TGF-beta-activated kinase 1 and MAP3K7-binding protein 1 [K04403]
* TAB2 (105100906): TGF-beta-activated kinase 1 and MAP3K7-binding protein 2 isoform X1 [K04404]
* IL1B (105093155): interleukin-1 beta [K04519]
* CCL5 (105097869): C-C motif chemokine 5 [K12499]
* IL6 (105095065): interleukin-6 [K05405]
* TNF (105087473): tumor necrosis factor [K03156]
* IL12A (105094260): interleukin-12 subunit alpha isoform X2 [K05406]
* IL12B (105099900): interleukin-12 subunit beta [K05425]
* RIGI (105085563): probable ATP-dependent RNA helicase DDX58 [K12646; EC 5.6.2.6]
* IFIH1 (105093686): interferon-induced helicase C domain-containing protein 1 [K12647; EC 5.6.2.6]
* MAVS (105096015): mitochondrial antiviral-signaling protein isoform X1 [K12648]
* TRAF3 (105103454): TNF receptor-associated factor 3 isoform X1 [K03174]
* IKBKE (105098613): inhibitor of nuclear factor kappa-B kinase subunit epsilon [K07211; EC 2.7.11.10]
* TBK1 (105089261): serine/threonine-protein kinase TBK1 isoform X1 [K05410; EC 2.7.11.10]
* 105105541: interferon alpha-1-like [K05414]
* 105105457: LOW QUALITY PROTEIN: interferon alpha-1-like [K05414]
* 105105461: LOW QUALITY PROTEIN: interferon alpha-14-like [K05414]
* 105095932: interferon alpha-14-like [K05414]
* 116152603: interferon alpha-14-like [K05414]
* 116152604: interferon alpha-14-like [K05414]
* CGAS (105099837): cyclic GMP-AMP synthase isoform X1 [K17834; EC 2.7.7.86]
* STING1 (105098117): stimulator of interferon response cGAMP interactor 1 [K12654]
* PPP1CB (105098564): serine/threonine-protein phosphatase PP1-beta catalytic subunit [K06269; EC 3.1.3.16]
* PPP1CA (105104430): LOW QUALITY PROTEIN: serine/threonine-protein phosphatase PP1-alpha catalytic subunit [K06269; EC 3.1.3.16]
* PPP1CC (105102484): serine/threonine-protein phosphatase PP1-gamma catalytic subunit isoform X1 [K06269; EC 3.1.3.16]
* EIF2AK1 (105099377): eukaryotic translation initiation factor 2-alpha kinase 1 isoform X5 [K16194; EC 2.7.11.1]
* EIF2AK2 (105105818): interferon-induced, double-stranded RNA-activated protein kinase [K16195; EC 2.7.11.1]
* EIF2AK3 (105104181): eukaryotic translation initiation factor 2-alpha kinase 3 isoform X1 [K08860; EC 2.7.11.1]
* EIF2AK4 (105096892): eIF-2-alpha kinase GCN2 isoform X1 [K16196; EC 2.7.11.1]
* EIF2S1 (105086172): eukaryotic translation initiation factor 2 subunit 1 [K03237]
* EIF2B1 (105094331): translation initiation factor eIF-2B subunit alpha [K03239]
* EIF2B2 (105086093): translation initiation factor eIF-2B subunit beta isoform X1 [K03754]
* EIF2B3 (105090881): translation initiation factor eIF-2B subunit gamma isoform X1 [K03241]
* EIF2B4 (105098543): translation initiation factor eIF-2B subunit delta isoform X3 [K03680]
* EIF2B5 (105085890): translation initiation factor eIF-2B subunit epsilon [K03240]
* OAS1 (105101979): 2'-5'-oligoadenylate synthase 1 [K14216; EC 2.7.7.84]
* RNASEL (105096236): 2-5A-dependent ribonuclease isoform X1 [K01165]
* HCFC1 (105098726): host cell factor 1 isoform X1 [K14966]
* HCFC2 (105097479): host cell factor 2 isoform X1 [K27390]
* POU2F2 (105090222): POU domain, class 2, transcription factor 2 isoform X1 [K09364]
* POU2F1 (105092724): POU domain, class 2, transcription factor 1 isoform X1 [K09364]
* POU2F3 (105090129): POU domain, class 2, transcription factor 3 isoform X1 [K09364]
* IFNAR1 (105089868): interferon alpha/beta receptor 1 isoform X1 [K05130]
* IFNAR2 (105089871): interferon alpha/beta receptor 2 [K05131]
* SOCS3 (105092151): suppressor of cytokine signaling 3 [K04696]
* JAK1 (105107124): tyrosine-protein kinase JAK1 [K11217; EC 2.7.10.2]
* TYK2 (105087637): non-receptor tyrosine-protein kinase TYK2 isoform X1 [K11219; EC 2.7.10.2]
* STAT1 (105088783): signal transducer and activator of transcription 1-alpha/beta isoform X2 [K11220]
* STAT2 (105086362): signal transducer and activator of transcription 2 [K11221]
* IRF9 (105102416): interferon regulatory factor 9 [K04693]
* 105099396: zinc finger protein 501-like [K09228]
* ZNF846 (105087655): zinc finger protein 846 isoform X1 [K09228]
* ZNF177 (105087694): zinc finger protein 699-like [K09228]
* ZNF565 (105088081): zinc finger protein 565 [K09228]
* ZNF567 (105088085): zinc finger protein 567 isoform X2 [K09228]
* ZNF713 (105089712): zinc finger protein 713 [K09228]
* ZNF189 (105086875): zinc finger protein 189 isoform X1 [K09228]
* ZNF596 (105084396): zinc finger protein 596 isoform X3 [K09228]
* 105084409: zinc finger protein 596-like isoform X1 [K09228]
* ZNF662 (105084605): zinc finger protein 662 isoform X2 [K09228]
* ZNF45 (105090249): zinc finger protein 45 [K09228]
* 105090250: zinc finger protein 234-like isoform X2 [K09228]
* ZNF227 (105090255): zinc finger protein 227 [K09228]
* ZNF619 (105084624): LOW QUALITY PROTEIN: zinc finger protein 619 [K09228]
* ZNF484 (105084658): zinc finger protein 484 isoform X1 [K09228]
* ZNF286A (105085075): zinc finger protein 286A isoform X1 [K09228]
* ZNF212 (105085201): zinc finger protein 212 isoform X4 [K09228]
* ZNF558 (105087590): zinc finger protein 558 isoform X1 [K09228]
* 105087592: zinc finger protein 709-like isoform X1 [K09228]
* ZNF792 (105088026): zinc finger protein 792 isoform X4 [K09228]
* ZNF436 (105088883): zinc finger protein 436 isoform X1 [K09228]
* 105091273: zinc finger protein 347-like [K09228]
* 105091277: zinc finger protein 665-like isoform X1 [K09228]
* 105092000: zinc finger protein 347-like [K09228]
* 105092010: zinc finger protein 845-like [K09228]
* ZNF79 (105092611): zinc finger protein 79 isoform X1 [K09228]
* 105091264: zinc finger protein 665-like isoform X1 [K09228]
* 105091265: zinc finger protein 677-like isoform X1 [K09228]
* 105091267: zinc finger protein 677-like [K09228]
* ZNF514 (105092924): zinc finger protein 514 [K09228]
* ZNF546 (105093332): zinc finger protein 546 isoform X1 [K09228]
* ZNF133 (105094128): zinc finger protein 133 isoform X2 [K09228]
* ZFP57 (105101144): LOW QUALITY PROTEIN: zinc finger protein 57 homolog [K09228]
* ZNF132 (105096801): zinc finger protein 132 [K09228]
* ZNF205 (105099682): zinc finger protein 205 isoform X1 [K09228]
* ZNF8 (105096808): zinc finger protein 8 [K09228]
* ZNF135 (105096812): zinc finger protein 135 isoform X1 [K09228]
* ZNF300 (105098470): zinc finger protein 300 isoform X1 [K09228]
* ZNF3 (105104799): zinc finger protein 3 isoform X1 [K09228]
* ZNF316 (105099409): LOW QUALITY PROTEIN: zinc finger protein 316 [K09228]
* 116147233: zinc finger protein 665-like [K09228]
* ZNF853 (105099408): LOW QUALITY PROTEIN: zinc finger protein 853 [K09228]
* ZNF12 (105099390): zinc finger protein 12 [K09228]
* 105099412: zinc finger protein 300-like isoform X1 [K09228]
* ZNF114 (105098956): zinc finger protein 114 [K09228]
* ZNF343 (105096046): LOW QUALITY PROTEIN: zinc finger protein 343 [K09228]
* ZNF584 (105096802): zinc finger protein 584 isoform X1 [K09228]
* ZNF829 (105101189): zinc finger protein 829 isoform X1 [K09228]
* ZNF529 (105101194): zinc finger protein 529 isoform X6 [K09228]
* 105101197: LOW QUALITY PROTEIN: zinc finger protein 420 [K09228]
* ZNF169 (105097210): zinc finger protein 169 isoform X7 [K09228]
* 105104071: zinc finger protein 709-like [K09228]
* ZNF354C (105100637): zinc finger protein 354C [K09228]
* ZNF879 (105100638): zinc finger protein 879 isoform X1 [K09228]
* ZNF454 (105100639): zinc finger protein 454 [K09228]
* ZNF250 (105104973): zinc finger protein 250 isoform X2 [K09228]
* ZNF7 (105104976): zinc finger protein 7 isoform X2 [K09228]
* ZNF772 (105105033): zinc finger protein 772 isoform X1 [K09228]
* 105105038: zinc finger protein 256-like [K09228]
* ZNF311 (105084543): zinc finger protein 311 [K09228]
* ZNF41 (105101943): zinc finger protein 41 isoform X1 [K09228]
* ZNF157 (105101944): zinc finger protein 157 isoform X1 [K09228]
* ZNF674 (105101960): zinc finger protein 674 [K09228]
* ZNF606 (105096813): zinc finger protein 606 isoform X1 [K09228]
* ZNF768 (105102735): zinc finger protein 768 [K09228]
* ZNF623 (105105683): zinc finger protein 623 [K09228]
* ZNF317 (105105397): zinc finger protein 317 [K09228]
* ZNF699 (105105402): zinc finger protein 699 [K09228]
* ZFP30 (105096933): zinc finger protein 30 homolog [K09228]
* ZNF790 (105096934): zinc finger protein 790 isoform X1 [K09228]
* 105096935: zinc finger protein 420 isoform X1 [K09228]
* ZNF570 (105096938): zinc finger protein 570 [K09228]
* ZNF527 (105096940): zinc finger protein 527 isoform X1 [K09228]
* ZNF383 (105096943): LOW QUALITY PROTEIN: uncharacterized protein ZNF875 [K09228]
* 105096945: zinc finger protein 585A isoform X1 [K09228]
* 105096958: zinc finger protein 436-like isoform X2 [K09228]
* ZNF582 (105098766): zinc finger protein 582 isoform X2 [K09228]
* 105098767: zinc finger protein 471 isoform X1 [K09228]
* ZNF470 (105098768): zinc finger protein 470 isoform X1 [K09228]
* ZNF81 (105102845): zinc finger protein 81 [K09228]
* ZFP1 (105102566): zinc finger protein 1 homolog isoform X1 [K09228]
* ZNF181 (105096730): zinc finger protein 181 isoform X2 [K09228]
* IZUMO2 (105100178): zinc finger protein 883 isoform X1 [K09228]
* ZNF473 (105100179): zinc finger protein 473 [K09228]
* ZNF268 (116149966): zinc finger protein 268 [K09228]
* ZNF84 (116149967): zinc finger protein 84 isoform X1 [K09228]
* ZNF10 (105101624): zinc finger protein 10 isoform X1 [K09228]
* ZNF140 (105101626): zinc finger protein 140 isoform X1 [K09228]
* 105106047: zinc finger protein 77-like isoform X1 [K09228]
* 105106048: zinc finger protein 77 [K09228]
* ZNF333 (105105976): zinc finger protein 333 isoform X1 [K09228]
* ZNF354A (105106107): zinc finger protein 354A isoform X1 [K09228]
* 105100647: zinc finger protein 354B [K09228]
* ZNF554 (105106051): zinc finger protein 554 [K09228]
* ZNF324 (105096795): zinc finger protein 324A-like isoform X1 [K09228]
* ZNF248 (105097399): zinc finger protein 248 isoform X1 [K09228]
* ZNF33B (105097401): zinc finger protein 33B [K09228]
* RBAK (105099391): RB-associated KRAB zinc finger protein [K09228]
* ZFP69 (105103376): zinc finger protein 69 homolog isoform X2 [K09228]
* ZFP69B (105103377): zinc finger protein 69 homolog B isoform X1 [K09228]
* 105103378: zinc finger protein 684-like isoform X1 [K09228]
* ZNF555 (105106050): zinc finger protein 555 [K09228]
* 105106076: zinc finger protein 260-like isoform X1 [K09228]
* ZNF184 (105106210): zinc finger protein 184 isoform X1 [K09228]
* 105102792: zinc finger protein 764-like isoform X1 [K09228]
* ZNF544 (105096807): zinc finger protein 544 isoform X1 [K09228]
* ZNF285 (105104704): zinc finger protein 285 [K09228]
* ZNF112 (105104708): zinc finger protein 112 [K09228]
* ZNF180 (105104709): zinc finger protein 180 isoform X1 [K09228]
* ZNF74 (105095233): zinc finger protein 74 isoform X1 [K09228]
* 116149250: zinc finger protein 705A-like [K09228]
* ZNF597 (105099671): zinc finger protein 597 isoform X1 [K09228]
* ZNF200 (105099679): zinc finger protein 200 isoform X1 [K09228]
* ZNF26 (105101625): zinc finger protein 26 isoform X1 [K09228]
* ZNF891 (105101627): zinc finger protein 891 [K09228]
* ZNF605 (105101628): zinc finger protein 605 isoform X1 [K09228]
* 105097406: zinc finger protein 33B-like [K09228]
* ZNF25 (105097400): zinc finger protein 25 [K09228]
* 105104972: zinc finger protein 252-like [K09228]
* ZNF34 (105104974): zinc finger protein 34 isoform X1 [K09228]
* ZNF517 (105105017): LOW QUALITY PROTEIN: zinc finger protein 517 [K09228]
* ZFP92 (105103907): zinc finger protein 92 homolog isoform X1 [K09228]
* ZNF275 (105106303): zinc finger protein 275 [K09228]
* 105084713: zinc finger protein 510 isoform X1 [K09228]
* 105096829: zinc finger protein 850-like [K09228]
* 105096815: zinc finger protein 256-like [K09228]
* 105096947: LOW QUALITY PROTEIN: zinc finger protein 793 [K09228]
* 105093390: LOW QUALITY PROTEIN: zinc finger protein 780A [K09228]
* ZNF285 (105104705): LOW QUALITY PROTEIN: zinc finger protein 229 [K09228]
* 105104714: zinc finger protein 658 [K09228]
* ZNF782 (116147069): zinc finger protein 782 [K09228]
* ZNF510 (105084680): LOW QUALITY PROTEIN: zinc finger protein 510 [K09228]
* ZNF175 (105106073): zinc finger protein 175 [K09228]
* 116154643: zinc finger protein 432-like isoform X1 [K09228]
* 105092024: zinc finger protein 84-like isoform X1 [K09228]
* ZNF577 (105092011): zinc finger protein 577 isoform X1 [K09228]
* 105092004: zinc finger protein 160-like [K09228]
* ZNF613 (105092023): LOW QUALITY PROTEIN: zinc finger protein 613-like [K09228]
* ZNF614 (116154644): zinc finger protein 614 [K09228]
* 105091274: zinc finger protein OZF-like [K09228]
* ZNF350 (105092022): zinc finger protein 350-like [K09228]
* 105091286: zinc finger protein 665-like [K09228]
* ZNF331 (105091263): LOW QUALITY PROTEIN: zinc finger protein 331 [K09228]
* 116154645: zinc finger protein 613-like [K09228]
* 116154646: zinc finger protein 347-like [K09228]
* 105092003: LOW QUALITY PROTEIN: zinc finger protein 677 [K09228]
* ZNF23 (105104272): zinc finger protein 23 isoform X1 [K09228]
* 105105400: zinc finger protein 177 [K09228]
* 105105403: zinc finger protein 135-like [K09228]
* 105104074: zinc finger protein 709-like isoform X1 [K09228]
* 105104073: zinc finger protein 709-like [K09228]
* 105104072: zinc finger protein 791-like isoform X1 [K09228]
* ZFP37 (105096453): zinc finger protein 37 homolog [K09228]
* 105096463: zinc finger protein 300 [K09228]
* ZNF786 (116154106): LOW QUALITY PROTEIN: zinc finger protein 786 [K09228]
* ZNF425 (105085199): LOW QUALITY PROTEIN: zinc finger protein 425 [K09228]
* ZNF282 (105085217): LOW QUALITY PROTEIN: zinc finger protein 282 [K09228]
* ZNF398 (105085200): zinc finger protein 398 [K09228]
* ZNF777 (105085203): zinc finger protein 777 [K09228]
* ZNF783 (105085219): protein ZNF783 isoform X1 [K09228]
* ZNF746 (105085220): LOW QUALITY PROTEIN: zinc finger protein 746 [K09228]
* 105106312: zinc finger protein 256-like isoform X1 [K09228]
* 105104382: zinc finger protein 814-like [K09228]
* ZFP28 (105098769): zinc finger protein 28 homolog isoform X1 [K09228]
* 105084470: zinc finger protein 543-like isoform X1 [K09228]
* ZNF641 (105103796): zinc finger protein 641 isoform X1 [K09228]
* ZFP90 (105088411): zinc finger protein 90 homolog isoform X1 [K09228]
* 116154987: zinc finger protein 160-like [K09228]
* 105091275: zinc finger protein 160-like [K09228]
* 105105045: zinc finger protein 154-like [K09228]
* 105105050: zinc finger protein 211-like [K09228]
* 105105042: LOW QUALITY PROTEIN: uncharacterized protein LOC105105042 [K09228]
* 105105037: zinc finger protein OZF-like isoform X1 [K09228]
* 116147091: zinc finger protein 773-like [K09228]
* 105105049: zinc finger protein 530-like [K09228]
* ZNF550 (105105035): zinc finger protein 550 [K09228]
* 105104379: zinc finger protein 154-like isoform X1 [K09228]
* 105104378: zinc finger protein 211-like [K09228]
* 105105032: zinc finger protein 773-like [K09228]
* ZNF599 (105096729): zinc finger protein 599 [K09228]
* 105105036: zinc finger protein 211-like [K09228]
* ZNF304 (105084475): zinc finger protein 304 [K09228]
* ZNF667 (105098764): zinc finger protein 667 isoform X1 [K09228]
* 105084471: zinc finger protein 805-like isoform X1 [K09228]
* ZNF583 (105098765): zinc finger protein 583 isoform X1 [K09228]
* ZNF624 (105085074): zinc finger protein 624 isoform X1 [K09228]
* 105105031: zinc finger protein 548-like [K09228]
* 116154670: zinc finger protein 549-like isoform X1 [K09228]
* ZNF621 (105084625): zinc finger protein 621 [K09228]
* ZNF620 (105084652): zinc finger protein 620 [K09228]
* ZNF892 (116149546): zinc finger protein 501-like isoform X1 [K09228]
* ZNF2 (105092915): zinc finger protein 2 [K09228]
* 105094539: zinc finger protein 345-like isoform X1 [K09228]
* 105102844: zinc finger protein 182 [K09228]
* ZNF689 (105102732): zinc finger protein 689 [K09228]
* 116148417: LOW QUALITY PROTEIN: zinc finger protein 709-like [K09228]
* 116148418: zinc finger protein 791-like isoform X1 [K09228]
* ZSCAN32 (105099756): LOW QUALITY PROTEIN: zinc finger and SCAN domain-containing protein 32 [K09228]
* ZNF30 (105088088): LOW QUALITY PROTEIN: zinc finger protein 30 [K09228]
* ZNF793 (116154617): zinc finger protein 793 [K09228]
* ZNF684 (116147049): zinc finger protein 684 [K09228]
* 105096816: zinc finger protein 345-like isoform X1 [K09228]
* ZNF382 (116154734): zinc finger protein 382 [K09228]
* ZNF235 (105090271): zinc finger protein 235 [K09228]
* ZNF404 (105090248): zinc finger protein 404 [K09228]
* 105094852: zinc finger protein 37A-like [K09228]
* 105105046: zinc finger protein 599-like isoform X2 [K09228]
* ZNF502 (105091309): zinc finger protein 502 isoform X1 [K09228]
* 105091270: zinc finger protein 813-like isoform X1 [K09228]
* 105091271: zinc finger protein 347 isoform X1 [K09228]
* ZNF268 (105101623): zinc finger protein 268 [K09228]
* 116152185: zinc finger protein 548-like [K09228]
* ZNF80 (105093234): zinc finger protein 80 [K09228]
* ZNF568 (105101191): paternally-expressed gene 3 protein [K09228]
* 105096956: LOW QUALITY PROTEIN: zinc finger protein 729 [K09228]
* ZNF497 (105096825): zinc finger protein 497-like [K09228]
* 105105684: zinc finger protein 184-like [K09228]
* 116151441: zinc finger protein 773-like [K09228]
* BST2 (105101902): bone marrow stromal antigen 2 [K06731]
* IFNG (105101111): interferon gamma [K04687]
* IFNGR1 (105092040): interferon gamma receptor 1 isoform X1 [K05132]
* IFNGR2 (105089867): interferon gamma receptor 2 isoform X1 [K05133]
* JAK2 (105101970): tyrosine-protein kinase JAK2 [K04447; EC 2.7.10.2]
* DAXX (105101430): death domain-associated protein 6 [K02308]
* SP100 (105093764): nuclear autoantigen Sp-100 isoform X1 [K15413]
* PML (105087276): protein PML isoform X1 [K10054; EC 2.3.2.-]
* TAP1 (105101403): antigen peptide transporter 1 [K05653; EC 7.4.2.14]
* TAP2 (105101406): antigen peptide transporter 2 [K05654; EC 7.4.2.14]
* TAPBP (105101385): tapasin [K08058]
* PDIA3 (105101715): protein disulfide-isomerase A3 [K08056; EC 5.3.4.1]
* CALR (105100758): calreticulin [K08057]
* 105087509: BOLA class I histocompatibility antigen, alpha chain BL3-7 isoform X1 [K06751]
* 105087478: patr class I histocompatibility antigen, B-1 alpha chain isoform X1 [K06751]
* 105087511: LOW QUALITY PROTEIN: BOLA class I histocompatibility antigen, alpha chain BL3-7-like [K06751]
* 116147754: LOW QUALITY PROTEIN: saoe class I histocompatibility antigen, A alpha chain-like [K06751]
* 105104206: H-2 class I histocompatibility antigen, Q10 alpha chain-like [K06751]
* 116152169: class I histocompatibility antigen, Gogo-B*0201 alpha chain-like [K06751]
* B2M (105106736): beta-2-microglobulin [K08055]
* 105101700: beta-2-microglobulin [K08055]
* 105101697: beta-2-microglobulin-like [K08055]
* 105101397: HLA class II histocompatibility antigen, DO alpha chain [K06752]
* 105101401: HLA class II histocompatibility antigen, DM alpha chain isoform X1 [K06752]
* 105101402: HLA class II histocompatibility antigen, DM beta chain [K06752]
* 105101408: HLA class II histocompatibility antigen, DO beta chain [K06752]
* 105101409: LOW QUALITY PROTEIN: SLA class II histocompatibility antigen, DQ haplotype D alpha chain-like [K06752]
* 105101412: SLA class II histocompatibility antigen, DQ haplotype D alpha chain [K06752]
* 105101414: mamu class II histocompatibility antigen, DR alpha chain [K06752]
* 105101433: HLA class II histocompatibility antigen, DP beta 1 chain [K06752]
* 105101434: HLA class II histocompatibility antigen, DP alpha 1 chain [K06752]
* 105101437: HLA class II histocompatibility antigen, DRB1-1 beta chain-like isoform X2 [K06752]
* 105101410: LOW QUALITY PROTEIN: DLA class II histocompatibility antigen, DR-1 beta chain-like [K06752]
* 116147669: LOW QUALITY PROTEIN: boLa class II histocompatibility antigen, DQB*0101 beta chain-like [K06752]
* 105101411: boLa class II histocompatibility antigen, DQB*0101 beta chain [K06752]
* 116147670: SLA class II histocompatibility antigen, DQ haplotype D alpha chain [K06752]
* 105101413: LOW QUALITY PROTEIN: DLA class II histocompatibility antigen, DR-1 beta chain-like [K06752]
* CD74 (105098481): HLA class II histocompatibility antigen gamma chain isoform X1 [K06505]
* PIK3CB (105086305): phosphatidylinositol 4,5-bisphosphate 3-kinase catalytic subunit beta isoform [K00922; EC 2.7.1.153]
* PIK3CD (105107003): phosphatidylinositol 4,5-bisphosphate 3-kinase catalytic subunit delta isoform [K00922; EC 2.7.1.153]
* PIK3CA (105085928): phosphatidylinositol 4,5-bisphosphate 3-kinase catalytic subunit alpha isoform [K00922; EC 2.7.1.153]
* PIK3R1 (105084758): phosphatidylinositol 3-kinase regulatory subunit alpha isoform X1 [K02649]
* PIK3R2 (105101867): phosphatidylinositol 3-kinase regulatory subunit beta isoform X1 [K02649]
* PIK3R3 (105092913): phosphatidylinositol 3-kinase regulatory subunit gamma isoform X2 [K02649]
* AKT3 (105099264): RAC-gamma serine/threonine-protein kinase isoform X3 [K04456; EC 2.7.11.1]
* AKT1 (105104845): RAC-alpha serine/threonine-protein kinase isoform X1 [K04456; EC 2.7.11.1]
* AKT2 (105093393): RAC-beta serine/threonine-protein kinase isoform X1 [K04456; EC 2.7.11.1]
* TSC1 (105085191): hamartin isoform X1 [K07206]
* TSC2 (105099714): LOW QUALITY PROTEIN: tuberin [K07207]
* RHEB (105098696): GTP-binding protein Rheb [K07208]
* MTOR (105107024): serine/threonine-protein kinase mTOR isoform X1 [K07203; EC 2.7.11.1]
* EIF4EBP1 (105089940): eukaryotic translation initiation factor 4E-binding protein 1 [K07205]
* SRPK1 (105101342): LOW QUALITY PROTEIN: SRSF protein kinase 1 [K15409; EC 2.7.11.1]
* SRSF1 (105097799): serine/arginine-rich splicing factor 1 isoform X1 [K12890]
* SRSF2 (105092175): LOW QUALITY PROTEIN: serine/arginine-rich splicing factor 2 [K12891]
* 116152339: LOW QUALITY PROTEIN: serine/arginine-rich splicing factor 2-like [K12891]
* SRSF3 (105101332): serine/arginine-rich splicing factor 3 [K12892]
* SRSF6 (105087126): serine/arginine-rich splicing factor 6 [K12893]
* SRSF5 (105086152): serine/arginine-rich splicing factor 5 isoform X1 [K12893]
* SRSF4 (105090396): serine/arginine-rich splicing factor 4 [K12893]
* SRSF7 (105103649): serine/arginine-rich splicing factor 7 isoform X1 [K12896]
* SRSF9 (105101994): serine/arginine-rich splicing factor 9 [K21123]
* NXF1 (105091509): nuclear RNA export factor 1 [K14284]
* ALYREF (105106390): LOW QUALITY PROTEIN: THO complex subunit 4 [K12881]
* FASLG (105092770): tumor necrosis factor ligand superfamily member 6 [K04389]
* FAS (105102832): tumor necrosis factor receptor superfamily member 6 isoform X1 [K04390]
* TNFRSF1A (105098228): tumor necrosis factor receptor superfamily member 1A isoform X1 [K03158]
* TRADD (105088459): tumor necrosis factor receptor type 1-associated DEATH domain protein [K03171]
* FADD (105104389): LOW QUALITY PROTEIN: FAS-associated death domain protein [K02373]
* CASP8 (105099181): caspase-8 [K04398; EC 3.4.22.61]
* BID (105100737): LOW QUALITY PROTEIN: BH3-interacting domain death agonist [K04726]
* BAX (105102890): apoptosis regulator BAX [K02159]
* BAK1 (105101376): bcl-2 homologous antagonist/killer isoform X1 [K14021]
* BAD (105101547): bcl2-associated agonist of cell death isoform X1 [K02158]
* BCL2 (105088999): LOW QUALITY PROTEIN: apoptosis regulator Bcl-2 [K02161]
* BCL2L1 (105100821): bcl-2-like protein 1 isoform X2 [K04570]
* 105098528: cytochrome c [K08738]
* 105095080: cytochrome c [K08738]
* 105092650: cytochrome c [K08738]
* APAF1 (105097442): apoptotic protease-activating factor 1 isoform X1 [K02084]
* CASP9 (105107056): LOW QUALITY PROTEIN: caspase-9 [K04399; EC 3.4.22.62]
* CASP3 (105084433): caspase-3 [K02187; EC 3.4.22.56]

## Compounds on the reference map, across all species
Phosphatidylinositol-3,4,5-trisphosphate; Cyclic GMP-AMP; 2-5A

This pathway is Herpes simplex virus 1 infection - Camelus dromedarius (Arabian camel).
KEGG pathway cdk05168
Class: Human Diseases > Infectious disease: viral

Herpes simplex virus 1(HSV-1) is a common human pathogen, which initially infects orofacial mucosal surfaces. The virus replicates in epithelial cells at these sites, causing clinically overt disease characterized by vesicular lesions. HSV-1 then penetrates to the nervous system and establishes latency in sensory neurons. Throughout the lifetime of the host, HSV-1 may reactivate from its latent state and reinitiate a lytic infection cycle. HSV-1 has developed various mechanisms to escape its host innate immune responses and increased its capacity to replicate and to persist. ICP34.5, ICP0, ICP27, Us11 and Vhs (UL41) are the proteins involved in viral interference.

## Related pathways
* Spliceosome; Proteasome; p53 signaling pathway; PI3K-Akt signaling pathway; Apoptosis; Complement and coagulation cascades; Antigen processing and presentation; Toll-like receptor signaling pathway; RIG-I-like receptor signaling pathway; JAK-STAT signaling pathway
